Organism: Brassica rapa
Source: MapMan bin assignment (PLAZA 5.0)

Genes assigned to this bin (2):
- BraA02t07009Z
- BraA03t10703Z

MapMan bin: Protein modification > lipidation > glycophosphatidylinositol (GPI) anchor addition > GPI pre-assembly > GPI N-acetylglucosamine transferase complex > component PIG-Y
Identifier: 18.3.4.1.1.6
Parent bin: Protein modification > lipidation > glycophosphatidylinositol (GPI) anchor addition > GPI pre-assembly > GPI N-acetylglucosamine transferase complex
